# External stimuli response > pathogen > defense mechanisms > systemic acquired resistance (SAR) > regulatory protein (SNI1)

Organism: Schrenkiella parvula
Source: MapMan bin assignment (PLAZA 5.0)

Genes assigned to this bin (1):
- Sp7g15570

Identifier: 26.9.3.1.3
Parent bin: External stimuli response > pathogen > defense mechanisms > systemic acquired resistance (SAR)
